Nitrate reduction (denitrification) in Jannaschia pohangensis

Class: Nitrogen metabolism. Proteins placed by automatic annotation (unreviewed entries).

Sub-pathway: dinitrogen from nitrate
Step 2 of 4: nitrite reductase (NO-forming) (EC 1.7.2.1). Genes: SAMN04488095_1127 (A0A1I3IWL3)
  nitric oxide + Fe(III)-[cytochrome c] + H2O = Fe(II)-[cytochrome c] + nitrite + 2 H(+) [RHEA:15233]
